Menaquinone biosynthesis in Streptomyces zinciresistens K42

Class: Quinol/quinone metabolism. Proteins placed by automatic annotation (unreviewed entries).

Sub-pathway: menaquinol from 1,4-dihydroxy-2-naphthoate
Step 2 of 2: demethylmenaquinone methyltransferase (EC 2.1.1.163). Genes: menG (SZN_01719, G2G4E2)
  a 2-demethylmenaquinol + S-adenosyl-L-methionine = a menaquinol + S-adenosyl-L-homocysteine + H(+) [RHEA:42640]

Not placed at a step:
Member: futalosine hydrolase (EC 3.2.2.26). Genes: mqnB (SZN_11063, G2G9P2)
  futalosine + H2O = dehypoxanthine futalosine + hypoxanthine [RHEA:25904]
Member: aminodeoxyfutalosine synthase (EC 2.5.1.120). Genes: mqnE (SZN_01644, G2G4C7)
  3-[(1-carboxyvinyl)-oxy]benzoate + S-adenosyl-L-methionine + H2O = 6-amino-6-deoxyfutalosine + hydrogencarbonate + L-methionine + H(+) [RHEA:33075]
Member: cyclic dehypoxanthinyl futalosine synthase (EC 1.21.98.1). Genes: mqnC (SZN_01704, G2G4D9)
  dehypoxanthine futalosine + S-adenosyl-L-methionine = cyclic dehypoxanthinylfutalosinate + 5'-deoxyadenosine + L-methionine + H(+) [RHEA:33083]
Member: 5,8-dihydroxy-2-naphthoate synthase (EC 4.1.99.29). Genes: mqnD (SZN_11068, G2G9P3)
  cyclic dehypoxanthinylfutalosinate = 1,4-dihydroxy-6-naphthoate + dihydroxyacetone [RHEA:33087]
Member: chorismate dehydratase (EC 4.2.1.151). Genes: mqnA (SZN_01689, G2G4D6)
  chorismate = 3-[(1-carboxyvinyl)-oxy]benzoate + H2O [RHEA:40051]
Other members. Genes: SZN_36694 (G2GP81)
